Isopentenyl diphosphate biosynthesis via DXP pathway in Lysobacter antibioticus

Class: Isoprenoid biosynthesis. Proteins placed by automatic annotation (unreviewed entries).

Sub-pathway: isopentenyl diphosphate from 1-deoxy-D-xylulose 5-phosphate
Step 1 of 6: 1-deoxy-D-xylulose-5-phosphate reductoisomerase (EC 1.1.1.267). Genes: dxr (LA76x_1917, A0A0S2F9C7)
  2-C-methyl-D-erythritol 4-phosphate + NADP(+) = 1-deoxy-D-xylulose 5-phosphate + NADPH + H(+) [RHEA:13717]
Step 2 of 6: 2-C-methyl-D-erythritol 4-phosphate cytidylyltransferase (EC 2.7.7.60). Genes: ispD (LA76x_3702, A0A0S2FE77)
  2-C-methyl-D-erythritol 4-phosphate + CTP + H(+) = 4-CDP-2-C-methyl-D-erythritol + diphosphate [RHEA:13429]
Step 3 of 6: 4-(cytidine 5'-diphospho)-2-C-methyl-D-erythritol kinase (EC 2.7.1.148). Genes: ispE (LA76x_3955, A0A0S2FEX7)
  4-CDP-2-C-methyl-D-erythritol + ATP = 4-CDP-2-C-methyl-D-erythritol 2-phosphate + ADP + H(+) [RHEA:18437]
Step 4 of 6: 2-C-methyl-D-erythritol 2,4-cyclodiphosphate synthase (EC 4.6.1.12). Genes: ispF (LA76x_3700, A0A0S2FE51)
  4-CDP-2-C-methyl-D-erythritol 2-phosphate = 2-C-methyl-D-erythritol 2,4-cyclic diphosphate + CMP [RHEA:23864]
Step 5 of 6: (E)-4-hydroxy-3-methylbut-2-enyl-diphosphate synthase (flavodoxin) (EC 1.17.7.3). Genes: ispG (LA76x_3457, A0A0S2FDQ6)
  (2E)-4-hydroxy-3-methylbut-2-enyl diphosphate + oxidized [flavodoxin] + H2O + 2 H(+) = 2-C-methyl-D-erythritol 2,4-cyclic diphosphate + reduced [flavodoxin] [RHEA:43604]
Step 6 of 6: 4-hydroxy-3-methylbut-2-enyl diphosphate reductase (EC 1.17.7.4). Genes: ispH (LA76x_1992, A0A0S2DV63)
  isopentenyl diphosphate + 2 oxidized [2Fe-2S]-[ferredoxin] + H2O = (2E)-4-hydroxy-3-methylbut-2-enyl diphosphate + 2 reduced [2Fe-2S]-[ferredoxin] + 2 H(+) [RHEA:24488]
  dimethylallyl diphosphate + 2 oxidized [2Fe-2S]-[ferredoxin] + H2O = (2E)-4-hydroxy-3-methylbut-2-enyl diphosphate + 2 reduced [2Fe-2S]-[ferredoxin] + 2 H(+) [RHEA:24825]
